MapMan bin: Protein modification > acetylation > NatC N-terminal acetylase complex > catalytic component NAA30
Species: Brachypodium distachyon
Database: MapMan bin assignment (PLAZA 5.0)
Identifier: 18.2.3.1
Parent bin: Protein modification > acetylation > NatC N-terminal acetylase complex

Genes assigned to this bin (1):
- LOC100824497 (N-alpha-acetyltransferase MAK3)
